Dietary fiber binding in Mus musculus
Subsystem of iMM1865 (Mouse-GEM), a genome-scale metabolic model of Mus musculus. It holds 12 reactions.

1. Binding of betaglucans with glycocholate in the intestinal lumen, reducing serum cholsterol levels. (BGLUGCHe)
   Glycocholate + Beta-Glucans → Beta Glucan-Glycocholate Complex  (extracellular)

2. Binding of betaglucans with taurocholate in the intestinal lumen, reducing serum cholsterol levels. (BGLUTCHLe)
   Taurocholic acid + Beta-Glucans → Beta Glucan-Taurocholic Acid Complex  (extracellular)

3. Binding of betaglucans with taurodeoxycholate in the intestinal lumen, reducing serum cholsterol levels. (BGLUTDECHOe)
   Beta-Glucans + Taurodeoxycholic Acid → Beta Glucan-Taurodeoxycholic Acid Complex  (extracellular)

4. Binding of guar gums with deoxyxholic acid in the intestinal lumen, reducing serum cholsterol levels. (GUMDCHAe)
   Deoxycholate + Gums → Guar Gum-Deoxyxholic Acid Complex  (extracellular)

5. Binding of guar gums with glycocholate in the intestinal lumen, reducing serum cholsterol levels. (GUMGCHLe)
   Glycocholate + Gums → Guar Gum-Glycocholate Complex  (extracellular)

6. Binding of guar gums with taurocholate in the intestinal lumen, reducing serum cholsterol levels. (GUMTCHOLe)
   Taurocholic acid + Gums → Guar Gum-Taurocholic Acid Complex  (extracellular)

7. Binding of pectins with deoxycholic acid in the intestinal lumen, reducing serum cholsterol levels. (PECDCHe)
   Proton + Deoxycholate + Pectin → Pectin-Deoxycholic Acid Complex  (extracellular)

8. Binding of pectins with glycocholate in the intestinal lumen, reducing serum cholsterol levels. (PECGCHLe)
   Proton + Glycocholate + Pectin → Pectin-Glycocholate Complex  (extracellular)

9. Binding of pectins with taurocholate in the intestinal lumen, reducing serum cholsterol levels. (PECTCHLe)
   Proton + Taurocholic acid + Pectin → Pectin-Taurocholic Acid Complex  (extracellular)

10. Binding of psyllium with glycocholate in the intestinal lumen, reducing serum cholsterol levels. (PSYGCHe)
   Glycocholate + Psyllium → Psillium-Glycocholic Acid Complex  (extracellular)

11. Binding of psyllium with taurocholate in the intestinal lumen, reducing serum cholsterol levels. (PSYTCHe)
   Taurocholic acid + Psyllium → Psyllium-Taurocholic Acid Complex  (extracellular)

12. Binding of psyllium with taurodeoxycholate in the intestinal lumen, reducing serum cholsterol levels. (PSYTDECHe)
   Taurodeoxycholic Acid + Psyllium → Psyllium-Taurodeoxycholic Acid Complex  (extracellular)